Organism: Equus caballus

Receptors in cell-cell communication lists:
1. VSIR: listed by ConnectomeDB2025; inferred from the human pair; PMID 30220083

Ligand: IGSF11